Organism: Prunus persica
Source: PpersicaCyc enzyme list, placed on PMN pathways by enzyme name (computationally predicted pathway/genome database)

Steps:
1. dioxygen + myo-inositol => aldehydo-D-glucuronate + H+ + H2O (EC 1.13.99.1)
   enzyme: myo-inositol oxygenase, encoded by Prupe.2G089300, Prupe.1G343000, Prupe.5G054100, Prupe.5G054000, Prupe.7G216300, Prupe.3G055000
2. D-glucopyranuronate + ATP => α-D-glucuronate 1-phosphate + ADP + H+ (EC 2.7.1.43)
   enzyme: glucuronokinase, encoded by Prupe.3G293800
3. H+ + α-D-glucuronate 1-phosphate + UTP <=> UDP-α-D-glucuronate + diphosphate (EC 2.7.7.44)
   enzyme: glucuronate-1-phosphate uridylyltransferase, encoded by Prupe.1G488700

Genes (8): Prupe.2G089300, Prupe.1G343000, Prupe.5G054100, Prupe.5G054000, Prupe.7G216300, Prupe.3G055000, Prupe.3G293800, Prupe.1G488700

This is the pathway UDP-α-D-glucuronate biosynthesis (from myo-inositol)

Identifier: PWY-4841
Synonyms: UDP-D-GlcA biosynthesis; UDP-D-glucuronic acid biosynthesis; inositol oxidation pathway
Pathway class: Cyclitol Degradation; UDP-sugar Biosynthesis
Linked pathways: UDP-α-D-glucuronate -> UDP-α-D-galacturonate biosynthesis I (from UDP-D-glucuronate) -> UDP-α-D-xylose biosynthesis
Evidence in the reference record: experimental
References: PMID 14976233, 15660207, 11554483, 5570433

Summary (from the reference record of this pathway):
General Background In plants, a large amount of the cell-wall biomass is derived from the precursor UDP-glucuronate (UDP-GlcA) through the complex interconversion of nucleotide sugars (for review see [PMID 15134748]). UDP-GlcA is converted to a number of other sugars including UDP-galacturonate, UDP-xylose and UDP-arabinose. UDP-GlcA is synthesized in plants via two independent routes. The more predominant route involves the direct oxidation of UDP-glucose by UDP-glucose dehydrogenase (see UDP-α-D-glucose + H2O + 2 NAD+ => UDP-α-D-glucuronate + 2 NADH + 3 H+). A second pathway (this pathway) however has been described in plants and relies on the oxygenation of myo-inositol. Free myo-inositol is synthesized from glucose-6-phosphate, phytate or acquired from exogenous sources. Key Notes on the Enzymes: Within the inositol oxygenase pathway, myo-inositol is converted into free GlcA by myo-inositol oxygenase (MIOX, EC 1.13.99.1). This enzyme is a key committing step in the pathway as it catalyzes the thermodynamically irreversible oxygenative cleavage of myo-inositol to GlcA. The second step of the pathway involves the conversion of GlcA into GlcA 1-phosphate. This reaction is catalyzed by a glucuronokinase in the presence of ATP and Mg2+. This catalytic activity has been reported in several plants (for example, Zea mays, Nicotiana tabacum, and Glycine max ). It was first characterized in more detail only in Phaseolus aureus and Lilium longifolium [PMID 192151, 13661996], but work on the latter enzyme eventually allowed for the identification of a full-length functional glucuronokinase in Arabidopsis thaliana [PMID 19951951]. The last step of the pathway is catalyzed by enzymes with UDP-glucuronate pyrophosphate activity. One enzyme partially purified from barley seedlings was shown to catalyze the conversion of GlcA 1-phosphate into UDP-GlcA [PMID 5570433]. The study of this enzyme suggested that the production of UDP-GlcA from myo-inositol might be the predominant route in young barley seedlings. A second enzyme isolated from pea sprouts was also shown to catalyze this reaction. Interestingly, this enzyme was able to convert a wide range of monosaccharides 1-phosphate to their activated UDP-sugar form. This enzyme was postulated to be involved in the formation of UDP-sugars at the end of salvage pathways in higher plants [PMID 15326166].
